NAD(+) biosynthesis in Formicarius rufipectus

Class: Cofactor biosynthesis. Proteins placed by automatic annotation (unreviewed entries).

Sub-pathway: nicotinamide D-ribonucleotide from 5-phospho-alpha-D-ribose 1-diphosphate and nicotinamide
Step 1 of 1: nicotinamide phosphoribosyltransferase (EC 2.4.2.12). Genes: Nampt (FORRUF_R06381, A0A7L0MXJ9)
  beta-nicotinamide D-ribonucleotide + diphosphate = 5-phospho-alpha-D-ribose 1-diphosphate + nicotinamide + H(+) [RHEA:16149]

Sub-pathway: nicotinate D-ribonucleotide from nicotinate
Step 1 of 1: nicotinate phosphoribosyltransferase (EC 6.3.4.21). Genes: Naprt (FORRUF_R03929, A0A7L0NDG6)
  5-phospho-alpha-D-ribose 1-diphosphate + nicotinate + ATP + H2O = nicotinate beta-D-ribonucleotide + ADP + phosphate + diphosphate [RHEA:36163]

Sub-pathway: deamido-NAD(+) from nicotinate D-ribonucleotide
Step 1 of 1: nicotinate-nucleotide adenylyltransferase (EC 2.7.7.18); nicotinamide-nucleotide adenylyltransferase (EC 2.7.7.1). Genes: Nmnat1 (FORRUF_R04851, A0A7L0NDD4), Nmnat3 (FORRUF_R06688, A0A7L0NR39), Nmnat2 (FORRUF_R01844, A0A7L0NWF8)
  nicotinate beta-D-ribonucleotide + ATP + H(+) = deamido-NAD(+) + diphosphate [RHEA:22860]
  beta-nicotinamide D-ribonucleotide + ATP + H(+) = diphosphate + NAD(+) [RHEA:21360]

Not placed at a step:
Other members. Genes: Nadsyn1 (FORRUF_R10976, A0A7L0NYD9)
